Trehalose biosynthesis in Mycobacterium riyadhense

Class: Glycan biosynthesis. Proteins placed by automatic annotation (unreviewed entries).

Member: trehalose-phosphatase (EC 3.1.3.12). Genes: AWC22_04370 (A0A1X2BEI4)
  alpha,alpha-trehalose 6-phosphate + H2O = alpha,alpha-trehalose + phosphate [RHEA:23420]
Other members. Genes: AWC22_25540 (A0A1X2C204)
